# Phytohormone action > gibberellin > biosynthesis > ent-kaurene oxidase

Organism: Beta vulgaris
Source: MapMan bin assignment (PLAZA 5.0)

Genes assigned to this bin (2):
- EL10Ac1g00690
- EL10Ac5g12158

Identifier: 11.6.1.3
Parent bin: Phytohormone action > gibberellin > biosynthesis
